# Nucleotide excision repair - Paraphotobacterium marinum
KEGG pathway pmai03420
Organism: Paraphotobacterium marinum (Prokaryotes > Bacteria > other Gammaproteobacteria > Paraphotobacterium)
Derived from the reference map by orthology, which does not show that the pathway is active here.
Class: Genetic Information Processing > Replication and repair

Nucleotide excision repair (NER) is a mechanism to recognize and repair bulky DNA damage caused by compounds, environmental carcinogens, and exposure to UV-light. In humans hereditary defects in the NER pathway are linked to at least three diseases: xeroderma pigmentosum (XP), Cockayne syndrome (CS), and trichothiodystrophy (TTD). The repair of damaged DNA involves at least 30 polypeptides within two different sub-pathways of NER known as transcription-coupled repair (TCR-NER) and global genome repair (GGR-NER). TCR refers to the expedited repair of lesions located in the actively transcribed strand of genes by RNA polymerase II (RNAP II). In GGR-NER the first step of damage recognition involves XPC-hHR23B complex together with XPE complex (in prokaryotes, uvrAB complex). The following steps of GGR-NER and TCR-NER are similar.

Genes:
  CF386_06275: transcription-repair coupling factor [K03723; EC 5.6.2.4]
  CF386_02360: excinuclease ABC subunit A [K03701]
  CF386_00660: excinuclease ABC subunit B [K03702]
  CF386_00360: excinuclease ABC subunit C [K03703]
  CF386_05500: DNA ligase [K01972; EC 6.5.1.2]
